Transport in Amycolatopsis jejuensis NRRL B 24427
Subsystem of EMBL GEMs Amycolatopsis jejuensis NRRL B 24427, a genome-scale metabolic model of Amycolatopsis jejuensis NRRL B 24427. It holds 92 reactions and 110 genes.
The model file names no subsystems; reactions are grouped by the subsystem or pathway that their identifiers have in BiGG, VMH, KEGG or MetaCyc, so a group may be only a fragment of its pathway.

- H+ [extracellular space] + 2 Hydroxymethyl phenol [extracellular space] <-> H+ [cytosol] + 2 Hydroxymethyl phenol [cytosol]. 2  hydroxymethyl phenol transport inout via proton symport, no gene assigned.
- H+ [extracellular space] + 2-Phosphoglycolate [extracellular space] <-> 2-Phosphoglycolate [cytosol] + H+ [cytosol]. 2 Phosphoglycolate transport inout via proton symport, no gene assigned.
- Phosphoenolpyruvate [cytosol] + N-Acetyl-D-glucosamine [extracellular space] -> N-Acetyl-D-glucosamine 6-phosphate [cytosol] + Pyruvate [cytosol]. N-Acetyl-D-glucosamine transport via PEP:Pyr PTS, encoded by WP_033291655.1.
- Acetyl-cystine-bimane [cytosol] <-> Acetyl-cystine-bimane [extracellular space]. ACYSBMNt, no gene assigned.
- Adenosine [extracellular space] + H+ [extracellular space] -> Adenosine [cytosol] + H+ [cytosol]. Adenosine transport in via proton symport, encoded by WP_033290897.1.
- Putrescine [cytosol] + Agmatine [periplasm] <-> Agmatine [cytosol] + Putrescine [periplasm]. Agmatine/putrescine antiporter (periplasm), encoded by WP_033295751.1.
- L-Arabinose [extracellular space] + H+ [extracellular space] <-> L-Arabinose [cytosol] + H+ [cytosol]. L-arabinose transport via proton symport, encoded by WP_033288919.1 or WP_084145274.1.
- Phosphoenolpyruvate [cytosol] + Arbutin [extracellular space] -> Arbutin 6-phosphate [cytosol] + Pyruvate [cytosol]. Arbutin transport via PEPPyr PTS, no gene assigned.
- Beta-Alanine [extracellular space] + H+ [extracellular space] -> Beta-Alanine [cytosol] + H+ [cytosol]. Beta Alanine transport in via proton symport, encoded by WP_084145621.1.
- Bimane [cytosol] <-> Bimane [extracellular space]. BMNt, no gene assigned.
- R R 2 3 Butanediol [cytosol] <-> R R 2 3 Butanediol [extracellular space]. R R  butanediol transport, no gene assigned.
- ATP [cytosol] + H2O [cytosol] + Butanesulfonate [extracellular space] -> ADP [cytosol] + H+ [cytosol] + Phosphate [cytosol] + Butanesulfonate [cytosol]. Butanesulfonate transport via ABC system, encoded by WP_033289292.1 and WP_033291736.1 and WP_084144937.1.
- ATP [cytosol] + Calcium [cytosol] + H2O [cytosol] -> ADP [cytosol] + H+ [cytosol] + Phosphate [cytosol] + Calcium [extracellular space]. Calcium efflux  via ABC system (EC 3.6.3, 3.6.3.8), encoded by WP_033295604.1.
- Calcium [cytosol] + H+ [extracellular space] <-> H+ [cytosol] + Calcium [extracellular space]. Calcium transport inout via proton antiporter, encoded by WP_033289527.1.
- ATP [cytosol] + H2O [cytosol] + Choline [extracellular space] -> ADP [cytosol] + Choline [cytosol] + H+ [cytosol] + Phosphate [cytosol]. Choline transport via ABC system, encoded by (WP_033295979.1 and WP_084144669.1) or (WP_033293850.1 and WP_033293851.1 and WP_033293852.1 and WP_033293853.1).
- Co2+ [cytosol] <-> Co2+ [extracellular space]. Cobalt (Co+2) transport via diffusion (extracellular to cytoplasm), encoded by WP_033295105.1.
- Cytosine [extracellular space] + H+ [extracellular space] -> Cytosine [cytosol] + H+ [cytosol]. Cytosine transport in via proton symport, encoded by WP_033287633.1 or WP_033287794.1 or WP_033290897.1 or WP_033294825.1.
- Cytidine [extracellular space] + H+ [extracellular space] -> Cytidine [cytosol] + H+ [cytosol]. Cytidine transport in via proton symport, no gene assigned.
- H+ [extracellular space] + Diacetyl [cytosol] -> H+ [cytosol] + Diacetyl [extracellular space]. Diacetyl transport out via proton antiport, no gene assigned.
- D-Alanine [extracellular space] + H+ [extracellular space] <-> D-Alanine [cytosol] + H+ [cytosol]. D-alanine transport via proton symport, encoded by WP_033295751.1.
- ATP [cytosol] + H2O [cytosol] + Cys-Gly [extracellular space] -> ADP [cytosol] + Cys-Gly [cytosol] + H+ [cytosol] + Phosphate [cytosol]. Dipeptide transport via ABC system  cgly, encoded by WP_033288119.1 and WP_033288121.1 and WP_033293800.1 and WP_033295507.1.
- H+ [extracellular space] + D-Serine [extracellular space] <-> H+ [cytosol] + D-Serine [cytosol]. D-serine transport via proton symport, encoded by WP_033295751.1.
- ATP [cytosol] + H2O [cytosol] + Ethanesulfonate [extracellular space] -> ADP [cytosol] + H+ [cytosol] + Phosphate [cytosol] + Ethanesulfonate [cytosol]. Ethanesulfonate transport via ABC system, encoded by WP_033289292.1 and WP_033291736.1 and WP_084144937.1.
- ATP [cytosol] + H2O [cytosol] + Fe2+ [extracellular space] -> ADP [cytosol] + Fe2+ [cytosol] + H+ [cytosol] + Phosphate [cytosol]. Iron (II) transport via ABC system, encoded by WP_033290186.1 and WP_033290383.1.
- ATP [cytosol] + H2O [cytosol] + Fe3+ [extracellular space] -> ADP [cytosol] + Fe3+ [cytosol] + H+ [cytosol] + Phosphate [cytosol]. Iron (III) transport via ABC system (EC 3.6.3.30), encoded by WP_033290186.1 and WP_033290383.1.
- Fe3+ [extracellular space] -> Fe3+ [cytosol]. Ferric iron uptake, plasma membrane, encoded by WP_033288129.1 and WP_033288130.1 and WP_033288131.1.
- H+ [extracellular space] + Folate [extracellular space] <-> H+ [cytosol] + Folate [cytosol]. Folate transport via proton simport, no gene assigned.
- Fumarate [extracellular space] + H+ [extracellular space] <-> Fumarate [cytosol] + H+ [cytosol]. Fumarate reversible transport via symport, encoded by WP_033290388.1 or WP_033296087.1.
- D-Galactonate [extracellular space] + H+ [extracellular space] <-> D-Galactonate [cytosol] + H+ [cytosol]. D-galactonate transport via proton symport, reversible, encoded by WP_033288045.1 or WP_051790936.1.
- D-Galactose [extracellular space] + H+ [extracellular space] -> D-Galactose [cytosol] + H+ [cytosol]. D galactose transport in via proton symport, encoded by WP_051791358.1 or WP_084145274.1.
- D-Galacturonate [extracellular space] + H+ [extracellular space] <-> D-Galacturonate [cytosol] + H+ [cytosol]. D-galacturonate transport via proton symport, reversible, encoded by WP_033288045.1 or WP_084144632.1.
- ATP [cytosol] + H2O [cytosol] + D-Glucose [extracellular space] -> ADP [cytosol] + D-Glucose [cytosol] + H+ [cytosol] + Phosphate [cytosol]. D-glucose transport via ABC system (EC 3.6.3.17), encoded by WP_033295110.1 and WP_033295111.1 and WP_033295112.1.
- D-Gluconate [extracellular space] + H+ [extracellular space] <-> D-Gluconate [cytosol] + H+ [cytosol]. D-gluconate transport via proton symport, reversible, encoded by WP_033296089.1.
- D-Glucuronate [extracellular space] + H+ [extracellular space] <-> D-Glucuronate [cytosol] + H+ [cytosol]. D-glucuronate transport via proton symport, reversible, encoded by WP_033288045.1 or WP_084144632.1.
- ATP [cytosol] + H2O [cytosol] + L-Glutamine [extracellular space] -> ADP [cytosol] + L-Glutamine [cytosol] + H+ [cytosol] + Phosphate [cytosol]. L-glutamine transport via ABC system (EC 3.6.3.21), encoded by (WP_033288477.1 and WP_033289948.1 and WP_033294526.1) or (WP_033291283.1 and WP_033293392.1 and WP_033293648.1 and WP_051792466.1).
- ATP [cytosol] + H2O [cytosol] + L-Glutamate [extracellular space] -> ADP [cytosol] + L-Glutamate [cytosol] + H+ [cytosol] + Phosphate [cytosol]. L-glutamate transport via ABC system (EC 3.6.3.21), encoded by WP_033290068.1 and WP_033293392.1.
- L-Glutamate [extracellular space] + H+ [extracellular space] <-> L-Glutamate [cytosol] + H+ [cytosol]. L glutamate transport via proton symport  reversible, encoded by WP_033293225.1 or WP_051792508.1.
- L-Glutamate [extracellular space] + Sodium [extracellular space] -> L-Glutamate [cytosol] + Sodium [cytosol]. Na+/glutamate symport, encoded by WP_033293225.1.
- ATP [cytosol] + H2O [cytosol] + Glycine betaine [extracellular space] -> ADP [cytosol] + Glycine betaine [cytosol] + H+ [cytosol] + Phosphate [cytosol]. Glycine betaine transport via ABC system, encoded by (WP_033295979.1 and WP_084144669.1) or (WP_033295228.1 and WP_033295229.1 and WP_084145607.1) or (WP_033293850.1 and WP_033293851.1 and WP_033293852.1 and WP_033293853.1).
- Glycine betaine [extracellular space] + H+ [extracellular space] <-> Glycine betaine [cytosol] + H+ [cytosol]. Glycine betaine transport via proton symport, reversible, no gene assigned.
- ATP [cytosol] + H2O [cytosol] + Glycerol 3-phosphate [extracellular space] -> ADP [cytosol] + Glycerol 3-phosphate [cytosol] + H+ [cytosol] + Phosphate [cytosol]. Sn-Glycerol 3-phosphate transport via ABC system (EC 3.6.3.20), encoded by (WP_033287700.1 and WP_033287701.1 and WP_033295771.1) or (WP_033287684.1 and WP_033291225.1 and WP_084144633.1 and WP_084144644.1) or (WP_033287684.1 and WP_033293214.1 and WP_033293728.1 and WP_033295936.1).
- Glycogen [extracellular space] -> Glycogen [cytosol]. Glycogen transport in, no gene assigned.
- Glycerol [extracellular space] -> Glycerol [cytosol]. Glycerol transport via uniport (facilitated diffusion), encoded by WP_063740132.1.
- ATP [cytosol] + H2O [cytosol] + Hexanesulfonate [extracellular space] -> ADP [cytosol] + H+ [cytosol] + Phosphate [cytosol] + Hexanesulfonate [cytosol]. Hexanesulfonate transport via ABC system, encoded by WP_033289292.1 and WP_033291736.1 and WP_084144937.1.
- H+ [extracellular space] + L-Histidine [extracellular space] <-> H+ [cytosol] + L-Histidine [cytosol]. L histidine reversible transport via proton symport, encoded by WP_033295748.1 or WP_033295751.1.
- H+ [extracellular space] + 4-Hydroxyphenylacetate [extracellular space] <-> H+ [cytosol] + 4-Hydroxyphenylacetate [cytosol]. Ydroxyphenylacetate transport in via proton symporter, encoded by WP_033296215.1.
- H+ [extracellular space] + Hydroquinone [extracellular space] <-> H+ [cytosol] + Hydroquinone [cytosol]. Hydroquinone transport inout via proton symport, no gene assigned.
- H+ [extracellular space] + Inosine [extracellular space] -> H+ [cytosol] + Inosine [cytosol]. Inosine transport in via proton symport, encoded by WP_033290897.1.
- H+ [extracellular space] + Myo-Inositol [extracellular space] <-> H+ [cytosol] + Myo-Inositol [cytosol]. Inositol transport in via proton symport, encoded by WP_033288902.1 or WP_084144940.1.
- ATP [cytosol] + H2O [cytosol] + Isethionate [extracellular space] -> ADP [cytosol] + H+ [cytosol] + Phosphate [cytosol] + Isethionate [cytosol]. Isethionate transport via ABC system, encoded by WP_033289292.1 and WP_033291736.1 and WP_084144937.1.
- ATP [cytosol] + H2O [cytosol] + Lactose [extracellular space] -> ADP [cytosol] + H+ [cytosol] + Lactose [cytosol] + Phosphate [cytosol]. Lactose transport via ABC system (import), encoded by WP_033288549.1 and WP_033288550.1 and WP_033293726.1.
- ATP [cytosol] + H2O [cytosol] + L-Leucine [extracellular space] -> ADP [cytosol] + H+ [cytosol] + L-Leucine [cytosol] + Phosphate [cytosol]. L-leucine transport via ABC system, encoded by WP_033287676.1 and WP_033288961.1 and WP_033289345.1 and WP_033289346.1 and WP_033292497.1.
- L-Lactate [cytosol] + H+ [extracellular space] -> H+ [cytosol] + L-Lactate [extracellular space]. L LACt3, encoded by WP_033289607.1.
- H+ [extracellular space] + L-Malate [extracellular space] <-> H+ [cytosol] + L-Malate [cytosol]. L malate reversible transport via proton symport, encoded by WP_033290388.1 or WP_033296087.1.
- ATP [cytosol] + H2O [cytosol] + Maltose [extracellular space] -> ADP [cytosol] + H+ [cytosol] + Maltose [cytosol] + Phosphate [cytosol]. Maltose transport via ABC system (EC 3.6.3.19), encoded by WP_033295110.1 and WP_033295111.1 and WP_033295112.1.
- ATP [cytosol] + H2O [cytosol] + Maltoheptaose [extracellular space] -> ADP [cytosol] + H+ [cytosol] + Maltoheptaose [cytosol] + Phosphate [cytosol]. MALTHPabc, encoded by WP_033295110.1 and WP_033295111.1 and WP_033295112.1.
- ATP [cytosol] + H2O [cytosol] + Mannotetraose [extracellular space] -> ADP [cytosol] + H+ [cytosol] + Phosphate [cytosol] + Mannotetraose [cytosol]. Mannotetraose transport via ABC transporter, no gene assigned.
- Magnesium [extracellular space] -> Magnesium [cytosol]. Magnesium transport in/out via permease (no H+), encoded by WP_033295105.1 or WP_033295119.1.
- H+ [extracellular space] + Mn2+ [extracellular space] -> H+ [cytosol] + Mn2+ [cytosol]. Manganese transport in via proton symport, encoded by WP_033292378.1.
- ATP [cytosol] + H2O [cytosol] + Methanesulfonate [extracellular space] -> ADP [cytosol] + H+ [cytosol] + Methanesulfonate [cytosol] + Phosphate [cytosol]. Methanesulfonate transport via ABC system, encoded by WP_033289292.1 and WP_033291736.1 and WP_084144937.1.
- Sodium [cytosol] + 2 H+ [extracellular space] -> 2 H+ [cytosol] + Sodium [extracellular space]. Sodium proton antiporter (H:NA is 2), encoded by WP_033292951.1.
- H+ [periplasm] + Ammonium [periplasm] -> H+ [cytosol] + Ammonium [cytosol]. Ammonia ireversible transport (periplasm), encoded by WP_033294115.1.
- ATP [cytosol] + H2O [cytosol] + Nickel [extracellular space] -> ADP [cytosol] + H+ [cytosol] + Nickel [cytosol] + Phosphate [cytosol]. Nickel transport via ABC system (EC 3.6.3.24), encoded by WP_033293064.1.
- Nitrite [cytosol] + Nitrate [extracellular space] -> Nitrate [cytosol] + Nitrite [extracellular space]. Nitrate transport in via nitrite antiport, encoded by WP_033293855.1.
- H+ [periplasm] + Undecaprenyl diphosphate galactose-rhamnose-mannose-abequose-acetyl [cytosol] -> H+ [cytosol] + Undecaprenyl diphosphate galactose-rhamnose-mannose-abequose-acetyl [periplasm]. O-antigen unit (O5) translocase, no gene assigned.
- Undecaprenyl diphosphate galactose-rhamnose-mannose-abequose-acetyl [periplasm] -> Undecaprenyl diphosphate galactose-rhamnose-mannose-abequose-acetyl [extracellular space]. O-antigen unit (O5) translocase, no gene assigned.
- Phthiocerol dimycocerosate A (Mtb) [cytosol] -> Phthiocerol dimycocerosate A (Mtb) [extracellular space]. Pdima translocase, no gene assigned.
- H+ [extracellular space] + L-Phenylalanine [extracellular space] <-> H+ [cytosol] + L-Phenylalanine [cytosol]. L phenylalanine reversible transport via proton symport, encoded by WP_033295751.1.
- ATP [cytosol] + H2O [cytosol] + Phosphate [extracellular space] -> ADP [cytosol] + H+ [cytosol] + 2 Phosphate [cytosol]. Phosphate transport via ABC system (EC 3.6.3.27), encoded by WP_033293990.1 or WP_033296122.1.
- ATP [cytosol] + H2O [cytosol] + L-Proline [extracellular space] -> ADP [cytosol] + H+ [cytosol] + Phosphate [cytosol] + L-Proline [cytosol]. L-proline transport via ABC system, encoded by (WP_033295979.1 and WP_084144669.1) or (WP_033295228.1 and WP_033295229.1 and WP_084145607.1) or (WP_033293850.1 and WP_033293851.1 and WP_033293852.1 and WP_033293853.1).
- ATP [cytosol] + H2O [cytosol] + D-Ribose [extracellular space] -> ADP [cytosol] + H+ [cytosol] + Phosphate [cytosol] + D-Ribose [cytosol]. D-ribose transport via ABC system (EC 3.6.3.17), encoded by (WP_033295110.1 and WP_033295111.1 and WP_033295112.1) or (WP_033290269.1 and WP_033290270.1 and WP_033290271.1 and WP_033290272.1).
- H+ [extracellular space] + L-Serine [extracellular space] <-> H+ [cytosol] + L-Serine [cytosol]. L serine reversible transport via proton symport, encoded by WP_033295751.1.
- H+ [extracellular space] + Shikimate [extracellular space] <-> H+ [cytosol] + Shikimate [cytosol]. SKMt2, encoded by WP_051792447.1.
- Sulfur [extracellular space] <-> Sulfur [cytosol]. Sulfur diffusion, spontaneous (no gene).
- ATP [cytosol] + H2O [cytosol] + Sulfoacetate [extracellular space] -> ADP [cytosol] + H+ [cytosol] + Phosphate [cytosol] + Sulfoacetate [cytosol]. Sulfoacetate transport via ABC system, encoded by WP_033289292.1 and WP_033291736.1 and WP_084144937.1.
- Succinate [cytosol] + L-tartrate [extracellular space] <-> L-tartrate [cytosol] + Succinate [extracellular space]. Tartrate/succinate antiporter, encoded by WP_033296215.1.
- ATP [cytosol] + H2O [cytosol] + Taurine [extracellular space] -> ADP [cytosol] + H+ [cytosol] + Phosphate [cytosol] + Taurine [cytosol]. Taurine transport via ABC system (EC 3.6.3.36), encoded by WP_033289292.1 and WP_033291736.1 and WP_084144937.1.
- H+ [extracellular space] + L-Threonine [extracellular space] <-> H+ [cytosol] + L-Threonine [cytosol]. L threonine reversible transport via proton symport, encoded by WP_033294407.1.
- ATP [cytosol] + H2O [cytosol] + Trehalose [extracellular space] -> ADP [cytosol] + H+ [cytosol] + Phosphate [cytosol] + Trehalose [cytosol]. Trehalose  transport via ABC system, encoded by WP_033295110.1 and WP_033295111.1 and WP_033295112.1.
- H+ [extracellular space] + L-Tryptophan [extracellular space] <-> H+ [cytosol] + L-Tryptophan [cytosol]. L tryptophan reversible transport via proton symport, encoded by WP_033295751.1.
- H+ [extracellular space] + L-Tyrosine [extracellular space] <-> H+ [cytosol] + L-Tyrosine [cytosol]. L tyrosine reversible transport via proton symport, encoded by WP_033295751.1.
- H+ [extracellular space] + Uracil [extracellular space] -> H+ [cytosol] + Uracil [cytosol]. Uracil transport in via proton symport, encoded by WP_033290519.1 or WP_084145528.1.
- H+ [extracellular space] + Urate [extracellular space] <-> H+ [cytosol] + Urate [cytosol]. Urate permease, encoded by WP_033291003.1 or WP_051792712.1.
- H+ [extracellular space] + Xanthine [extracellular space] -> H+ [cytosol] + Xanthine [cytosol]. Xanthine transport in via proton symport, encoded by WP_033291003.1 or WP_063740123.1.
- ATP [cytosol] + H2O [cytosol] + D-Xylose [extracellular space] -> ADP [cytosol] + H+ [cytosol] + Phosphate [cytosol] + D-Xylose [cytosol]. D-xylose transport via ABC system, encoded by (WP_033289289.1 and WP_033294772.1 and WP_051791634.1) or (WP_033291554.1 and WP_033291691.1 and WP_051791634.1) or (WP_033295110.1 and WP_033295111.1 and WP_033295112.1).
- H+ [extracellular space] + D-Xylose [extracellular space] -> H+ [cytosol] + D-Xylose [cytosol]. D-xylose transport in via proton symport, encoded by WP_084145274.1.
- Citrate [extracellular space] + H+ [extracellular space] + Zinc [extracellular space] -> Citrate [cytosol] + H+ [cytosol] + Zinc [cytosol]. Citrate transport in via Zn complex, no gene assigned.
- Zinc [cytosol] + H+ [extracellular space] + Potassium [extracellular space] -> H+ [cytosol] + Potassium [cytosol] + Zinc [extracellular space]. Zinc transport out via antiport, encoded by WP_033288513.1.
- Potassium [cytosol] + Sodium [extracellular space] -> Sodium [cytosol] + Potassium [extracellular space]. NAKtr, encoded by WP_033294353.1.
- ATP [cytosol] + H2O [cytosol] + Potassium [extracellular space] -> ADP [cytosol] + H+ [cytosol] + Potassium [cytosol] + Phosphate [cytosol]. Potassium ABC transporter (EC 3.6.3.12), encoded by WP_033294778.1 and WP_033294779.1 and WP_033294780.1.
- ATP [cytosol] + H2O [cytosol] + Cu2+ [extracellular space] -> ADP [cytosol] + Cu2+ [cytosol] + H+ [cytosol] + Phosphate [cytosol]. Copper transport via ABC system (EC 3.6.3.4), encoded by WP_051791013.1.
- ATP [cytosol] + Cu2+ [cytosol] + H2O [cytosol] -> ADP [cytosol] + H+ [cytosol] + Phosphate [cytosol] + Cu2+ [extracellular space]. Copper export via ATPase (EC 3.6.3.4), encoded by WP_033288537.1 or WP_033294708.1 or WP_033295981.1 or WP_051791013.1.